# Polyketide sugar unit biosynthesis - Pyramidobacter sp. YE332
KEGG pathway pyy00523
Organism: Pyramidobacter sp. YE332 (Prokaryotes > Bacteria > Synergistota > Pyramidobacter)
Projected from a reference pathway through KEGG orthologs, so not all of it need apply to this organism.
Class: Metabolism > Metabolism of terpenoids and polyketides

[dTDP-6-deoxy-L-Tal biosynthesis, Glc-1P => dTDP-6-deoxy-L-Tal (module M01022, partly present)]
1. D-Glucose 1-phosphate => dTDP-glucose. dTTP + D-Glucose 1-phosphate <=> Diphosphate + dTDP-glucose (R02328, EC 2.7.7.24). Catalysed by glucose-1-phosphate thymidylyltransferase: rfbA (RAH42_04880), rfbA (RAH42_07155).
2. dTDP-glucose => dTDP-4-oxo-6-deoxy-D-glucose. Reaction R06513. No gene is listed for this step.
3. dTDP-4-oxo-6-deoxy-D-glucose <=> dTDP-4-dehydro-beta-L-rhamnose (R06514, EC 5.1.3.13). Catalysed by dTDP-4-dehydrorhamnose 3,5-epimerase: rfbC (RAH42_07170), RAH42_07195.
4. dTDP-4-dehydro-beta-L-rhamnose => dTDP-6-deoxy-beta-L-talose. Reaction R10190 or R02776. No gene is listed for this step.

[Further reactions]
- dTDP-3-methyl-4-oxo-alpha-D-ribopyranose <=> dTDP-madurosamine (R11467). Catalysed by aminotransferase: RAH42_07160.
